Pentose phosphate pathway - Thermobifida fusca
KEGG pathway tfu00030
Organism: Thermobifida fusca (Prokaryotes > Bacteria > Actinomycetota > Thermobifida)
Derived from the reference map by orthology, which does not show that the pathway is active here.
Class: Metabolism > Carbohydrate metabolism

Pentose phosphate pathway (Pentose phosphate cycle) (module M00004, complete in this genome)
1. beta-D-Glucose 6-phosphate => D-Glucono-1,5-lactone 6-phosphate. beta-D-Glucose 6-phosphate + NADP+ <=> D-Glucono-1,5-lactone 6-phosphate + NADPH + H+ (R02736, EC 1.1.1.363, 1.1.1.49). Catalysed by glucose-6-phosphate 1-dehydrogenase: Tfu_2005. Alternatively: beta-D-Glucose 6-phosphate + NAD+ <=> D-Glucono-1,5-lactone 6-phosphate + NADH + H+ (R10907, EC 1.1.1.363). Catalysed by glucose-6-phosphate 1-dehydrogenase: Tfu_2005.
2. D-Glucono-1,5-lactone 6-phosphate => 6-Phospho-D-gluconate. D-Glucono-1,5-lactone 6-phosphate + H2O <=> 6-Phospho-D-gluconate (R02035, EC 3.1.1.31). Catalysed by 6-phosphogluconolactonase: Tfu_2007; 6-phosphogluconolactonase: Tfu_2315.
3. 6-Phospho-D-gluconate => D-Ribulose 5-phosphate. 6-Phospho-D-gluconate + NADP+ <=> D-Ribulose 5-phosphate + CO2 + NADPH + H+ (R01528, EC 1.1.1.44). Catalysed by 6-phosphogluconate dehydrogenase: Tfu_0003. Alternatively: 6-Phospho-D-gluconate + NAD+ <=> D-Ribulose 5-phosphate + CO2 + NADH + H+ (R10221, EC 1.1.1.343). Catalysed by 6-phosphogluconate dehydrogenase: Tfu_0003.
4. D-Ribulose 5-phosphate <=> D-Xylulose 5-phosphate (R01529, EC 5.1.3.1). Catalysed by ribulose-phosphate 3-epimerase: Tfu_1077.
5. From the product of step 3: D-Ribulose 5-phosphate <=> D-Ribose 5-phosphate. D-Ribose 5-phosphate <=> D-Ribulose 5-phosphate (R01056, EC 5.3.1.6). Catalysed by ribose 5-phosphate isomerase B: Tfu_2202.
6. D-Ribose 5-phosphate + D-Xylulose 5-phosphate <=> Sedoheptulose 7-phosphate + D-Glyceraldehyde 3-phosphate. Sedoheptulose 7-phosphate + D-Glyceraldehyde 3-phosphate <=> D-Ribose 5-phosphate + D-Xylulose 5-phosphate (R01641, EC 2.2.1.1). Catalysed by transketolase: Tfu_2002.
7. Sedoheptulose 7-phosphate + D-Glyceraldehyde 3-phosphate <=> D-Erythrose 4-phosphate + D-Fructose 6-phosphate (R08575, EC 2.2.1.2). Catalysed by transaldolase: Tfu_2003.
8. D-Erythrose 4-phosphate + D-Xylulose 5-phosphate <=> D-Fructose 6-phosphate + D-Glyceraldehyde 3-phosphate. D-Fructose 6-phosphate + D-Glyceraldehyde 3-phosphate <=> D-Erythrose 4-phosphate + D-Xylulose 5-phosphate (R01067, EC 2.2.1.1). Catalysed by transketolase: Tfu_2002.
9. D-Fructose 6-phosphate <=> alpha-D-Glucose 6-phosphate. alpha-D-Glucose 6-phosphate <=> D-Fructose 6-phosphate (R13199, EC 5.3.1.9). Catalysed by glucose-6-phosphate isomerase: Tfu_2004.
10. alpha-D-Glucose 6-phosphate <=> beta-D-Glucose 6-phosphate (R02739, EC 5.3.1.9). Catalysed by glucose-6-phosphate isomerase: Tfu_2004.

Formaldehyde assimilation, ribulose monophosphate pathway (module M00345, partly present)
1. D-Ribulose 5-phosphate + Formaldehyde <=> D-arabino-Hex-3-ulose 6-phosphate. Reaction R05338. No gene is listed for this step.
2. D-arabino-Hex-3-ulose 6-phosphate <=> D-Fructose 6-phosphate. Reaction R05339. No gene is listed for this step.
3. D-Fructose 6-phosphate => D-Fructose 1,6-bisphosphate. ATP + D-Fructose 6-phosphate <=> ADP + D-Fructose 1,6-bisphosphate (R00756, EC 2.7.1.11). Catalysed by ATP-dependent phosphofructokinase / diphosphate-dependent phosphofructokinase: Tfu_1037.
4. D-Fructose 1,6-bisphosphate <=> D-Glyceraldehyde 3-phosphate. D-Fructose 1,6-bisphosphate <=> Glycerone phosphate + D-Glyceraldehyde 3-phosphate (R01068, EC 4.1.2.13). Catalysed by fructose-bisphosphate aldolase, class II: Tfu_3010.

Further reactions
2-Dehydro-3-deoxy-6-phospho-D-gluconate <=> D-Glyceraldehyde 3-phosphate + Pyruvate (R05605, EC 4.1.2.14). Catalysed by 2-dehydro-3-deoxyphosphogluconate aldolase / (4S)-4-hydroxy-2-oxoglutarate aldolase: Tfu_0188.
D-Ribose 5-phosphate <=> 5-Phospho-alpha-D-ribose 1-diphosphate. ATP + D-Ribose 5-phosphate <=> AMP + 5-Phospho-alpha-D-ribose 1-diphosphate (R01049, EC 2.7.6.1). Catalysed by ribose-phosphate pyrophosphokinase: Tfu_0415.
2-Dehydro-3-deoxy-D-gluconate => 2-Dehydro-3-deoxy-6-phospho-D-gluconate. ATP + 2-Dehydro-3-deoxy-D-gluconate <=> ADP + 2-Dehydro-3-deoxy-6-phospho-D-gluconate (R01541, EC 2.7.1.45). Catalysed by 2-dehydro-3-deoxygluconokinase: Tfu_0189.
D-Xylulose 5-phosphate => D-Glyceraldehyde 3-phosphate. D-Xylulose 5-phosphate + Orthophosphate <=> Acetyl phosphate + D-Glyceraldehyde 3-phosphate + H2O (R01621, EC 4.1.2.9). Catalysed by xylulose-5-phosphate/fructose-6-phosphate phosphoketolase: Tfu_2970.
D-Fructose 6-phosphate <=> D-Fructose 1,6-bisphosphate. Diphosphate + D-Fructose 6-phosphate <=> Orthophosphate + D-Fructose 1,6-bisphosphate (R00764, EC 2.7.1.90). Catalysed by ATP-dependent phosphofructokinase / diphosphate-dependent phosphofructokinase: Tfu_1037.
D-Fructose 1,6-bisphosphate => D-Fructose 6-phosphate. D-Fructose 1,6-bisphosphate + H2O <=> D-Fructose 6-phosphate + Orthophosphate (R00762, EC 3.1.3.11). Catalysed by fructose-1,6-bisphosphatase II: Tfu_0464.
alpha-D-Glucose 6-phosphate <=> beta-D-Fructose 6-phosphate (R02740, EC 5.3.1.9). Catalysed by glucose-6-phosphate isomerase: Tfu_2004.
D-Gluconic acid => 6-Phospho-D-gluconate. ATP + D-Gluconic acid <=> ADP + 6-Phospho-D-gluconate (R01737, EC 2.7.1.12). Catalysed by gluconokinase: Tfu_2114.
D-Ribose <=> D-Ribose 5-phosphate. ATP + D-Ribose <=> ADP + D-Ribose 5-phosphate (R01051, EC 2.7.1.15). Catalysed by ribokinase: Tfu_0259.
Deoxyribose <=> 2-Deoxy-D-ribose 5-phosphate. 2-Deoxy-D-ribose 5-phosphate + ADP <=> Deoxyribose + ATP (R02750, EC 2.7.1.15). Catalysed by ribokinase: Tfu_0259.

Other genes on the map
Tfu_2814: putative dehydrogenase [K22969; EC 1.1.1.47]

Modules complete in this genome
Pentose phosphate pathway (Pentose phosphate cycle) (M00004)
PRPP biosynthesis, ribose-5P => PRPP (M00005)
Pentose phosphate pathway, oxidative phase, glucose-6P => ribulose-5P (M00006)
Pentose phosphate pathway, non-oxidative phase, fructose-6P => ribose-5P (M00007)
